Organism: Syntrophus gentianae. Proteins placed by automatic annotation (unreviewed entries).

Sub-pathway: 2-hydroxy-3-oxobutyl phosphate from D-ribulose 5-phosphate
Step 1 of 1: 3,4-dihydroxy-2-butanone-4-phosphate synthase (EC 4.1.99.12); GTP cyclohydrolase II (EC 3.5.4.25). Genes: ribBA (SAMN04489760_12735, A0A1H7ZX59)
  D-ribulose 5-phosphate = (2S)-2-hydroxy-3-oxobutyl phosphate + formate + H(+) [RHEA:18457]
  GTP + 4 H2O = 2,5-diamino-6-hydroxy-4-(5-phosphoribosylamino)-pyrimidine + formate + 2 phosphate + 3 H(+) [RHEA:23704]

Sub-pathway: 5-amino-6-(D-ribitylamino)uracil from GTP
Step 2 of 4: diaminohydroxyphosphoribosylaminopyrimidine deaminase (EC 3.5.4.26); 5-amino-6-(5-phosphoribosylamino)uracil reductase (EC 1.1.1.193). Genes: SAMN04489760_12021 (A0A1H7Z4C8)
  2,5-diamino-6-hydroxy-4-(5-phosphoribosylamino)-pyrimidine + H2O + H(+) = 5-amino-6-(5-phospho-D-ribosylamino)uracil + NH4(+) [RHEA:21868]
  5-amino-6-(5-phospho-D-ribitylamino)uracil + NADP(+) = 5-amino-6-(5-phospho-D-ribosylamino)uracil + NADPH + H(+) [RHEA:17845]

Sub-pathway: riboflavin from 2-hydroxy-3-oxobutyl phosphate and 5-amino-6-(D-ribitylamino)uracil
Step 1 of 2: 6,7-dimethyl-8-ribityllumazine synthase (EC 2.5.1.78). Genes: ribH (SAMN04489760_12734, A0A1H7ZUX7)
  (2S)-2-hydroxy-3-oxobutyl phosphate + 5-amino-6-(D-ribitylamino)uracil = 6,7-dimethyl-8-(1-D-ribityl)lumazine + phosphate + 2 H2O + H(+) [RHEA:26152]

Pathway: riboflavin biosynthesis (cofactor biosynthesis) in Syntrophus gentianae.
